Organism: Saccharum spontaneum
Source: MapMan bin assignment (PLAZA 5.0)

Genes assigned to this bin (3):
- Sspon.01G0019410-1A
- Sspon.01G0043920-1B
- Sspon.01G0019410-2C

MapMan bin: Protein translocation > nucleus > nucleocytoplasmic transport > cargo receptor activities > transport karyopherin (XPO4)
Identifier: 23.5.1.2.12
Parent bin: Protein translocation > nucleus > nucleocytoplasmic transport > cargo receptor activities
